LPS core biosynthesis in Aeromicrobium phragmitis

Class: Bacterial outer membrane biogenesis. Proteins placed by automatic annotation (unreviewed entries).

Other members. Genes: D9V41_10325 (A0A3L8PL35)
